UDP-N-acetyl-alpha-D-glucosamine biosynthesis in Actinacidiphila oryziradicis

Class: Nucleotide-sugar biosynthesis. Proteins placed by automatic annotation (unreviewed entries).

Sub-pathway: UDP-N-acetyl-alpha-D-glucosamine from N-acetyl-alpha-D-glucosamine 1-phosphate
Step 1 of 1: UDP-N-acetylglucosamine diphosphorylase (EC 2.7.7.23); glucosamine-1-phosphate N-acetyltransferase (EC 2.3.1.157). Genes: glmU (FCI23_18900, A0A4U0SK81)
  N-acetyl-alpha-D-glucosamine 1-phosphate + UTP + H(+) = UDP-N-acetyl-alpha-D-glucosamine + diphosphate [RHEA:13509]
  alpha-D-glucosamine 1-phosphate + acetyl-CoA = N-acetyl-alpha-D-glucosamine 1-phosphate + CoA + H(+) [RHEA:13725]
